Organism: Humibacillus xanthopallidus. Proteins placed by automatic annotation (unreviewed entries).

Sub-pathway: ppGpp from GTP
Step 1 of 2: GTP diphosphokinase (EC 2.7.6.5). Genes: FBY41_3396 (A0A543HI99)
  GTP + ATP = guanosine 3'-diphosphate 5'-triphosphate + AMP [RHEA:22088]

Pathway: ppGpp biosynthesis (purine metabolism) in Humibacillus xanthopallidus.
